MapMan bin: Vesicle trafficking > post-Golgi trafficking > vesicle tethering
Species: Oropetium thomaeum
Database: MapMan bin assignment (PLAZA 5.0)
Identifier: 22.3.4
Parent bin: Vesicle trafficking > post-Golgi trafficking
Child terms with annotated genes: Vesicle trafficking > post-Golgi trafficking > vesicle tethering > RAB-GTPase activities (42); Vesicle trafficking > post-Golgi trafficking > vesicle tethering > Golgin-mediated tethering (7); Vesicle trafficking > post-Golgi trafficking > vesicle tethering > RAB-GTPase activation (19); Vesicle trafficking > post-Golgi trafficking > vesicle tethering > RAB-GTPase guanyl-nucleotide exchange (1); Vesicle trafficking > post-Golgi trafficking > vesicle tethering > RAB-GTPase membrane association (14); Vesicle trafficking > post-Golgi trafficking > vesicle tethering > RAB5-RAB7-dependent pathway (9); Vesicle trafficking > post-Golgi trafficking > vesicle tethering > TRAPP-II complex-specific components (6); Vesicle trafficking > post-Golgi trafficking > vesicle tethering > TRAPP-III-complex-specific components (3); Vesicle trafficking > post-Golgi trafficking > vesicle tethering > GARP/EARP complexes (6); Vesicle trafficking > post-Golgi trafficking > vesicle tethering > HOPS/CORVET tethering complexes (9)

Vesicle trafficking > post-Golgi trafficking > vesicle tethering > RAB-GTPase activities (42):
Ot_Chr3_g25785, Ot_Chr4_g23684, Ot_Chr2_g17665, Ot_Chr4_g00105, Ot_Chr5_gn36194, Ot_Chr9_g14734, Ot_Chr7_g10438, Ot_Chr7_g13571, Ot_Chr1_g21049, Ot_Chr7_gn38149, Ot_Chr3_gn33704, Ot_Chr6_g12278, Ot_Chr3_gn34287, Ot_Chr6_g22745, Ot_Chr10_g26116, Ot_Chr5_gn36324, Ot_Chr4_g00342, Ot_Chr5_gn36262, Ot_Chr3_g12517, Ot_Chr1_g19966, Ot_Chr6_g20707, Ot_Chr3_g17806, Ot_Chr5_gn36164, Ot_Chr7_g23124, Ot_Chr5_g15235,
Ot_Chr7_g10524, Ot_Un1_g16377, Ot_Chr4_g08245, Ot_Chr4_gn35220, Ot_Chr5_g05453, Ot_Chr3_g11663, Ot_Chr2_g06612, Ot_Chr4_g23725, Ot_Chr2_gn32298, Ot_Chr5_g04875, Ot_Chr5_g03881, Ot_Chr4_g00064, Ot_Chr1_g21270, Ot_Chr5_g03580, Ot_Chr6_gn36793, Ot_Chr2_g10904, Ot_Chr4_g25860

Vesicle trafficking > post-Golgi trafficking > vesicle tethering > Golgin-mediated tethering (7):
Ot_Chr10_g24103, Ot_Chr3_g12469, Ot_Chr4_g08025, Ot_Chr5_g03913, Ot_Chr6_g01903, Ot_Chr7_g13298, Ot_Chr9_g02383

Vesicle trafficking > post-Golgi trafficking > vesicle tethering > RAB-GTPase activation (19):
Ot_Chr3_g13143, Ot_Chr1_gn31091, Ot_Chr1_g19273, Ot_Chr1_gn30617, Ot_Chr9_gn39302, Ot_Chr9_g25945, Ot_Chr1_g04375, Ot_Chr3_g09787, Ot_Chr5_gn36076, Ot_Chr4_g00950, Ot_Chr2_g15682, Ot_Chr3_g18800, Ot_Chr2_g06147, Ot_Chr6_g08839, Ot_Chr7_g13508, Ot_Chr4_g23637, Ot_Chr9_g14565, Ot_Chr2_gn32085, Ot_Chr9_g14760

Vesicle trafficking > post-Golgi trafficking > vesicle tethering > RAB-GTPase guanyl-nucleotide exchange (1):
Ot_Chr6_g02023

Vesicle trafficking > post-Golgi trafficking > vesicle tethering > RAB-GTPase membrane association (14):
Ot_Chr5_g05074, Ot_Chr9_g14811, Ot_Chr5_gn36630, Ot_Chr5_gn36069, Ot_Chr3_g18750, Ot_Chr4_g26685, Ot_Chr4_g07511, Ot_Chr2_gn32827, Ot_Chr7_g24506, Ot_Chr5_g05075, Ot_Chr2_g15592, Ot_Chr3_g22977, Ot_Chr3_gn34146, Ot_Chr2_g26191

Vesicle trafficking > post-Golgi trafficking > vesicle tethering > RAB5-RAB7-dependent pathway (9):
Ot_Chr3_g10089, Ot_Chr4_g00105, Ot_Chr2_g06362, Ot_Chr4_g00772, Ot_Chr2_g15796, Ot_Chr10_g26116, Ot_Chr9_g02285, Ot_Chr4_gn35553, Ot_Chr4_g08245

Vesicle trafficking > post-Golgi trafficking > vesicle tethering > TRAPP-II complex-specific components (6):
Ot_Chr10_g21895, Ot_Chr10_gn30217, Ot_Chr1_g09369, Ot_Chr2_g28050, Ot_Chr3_gn33752, Ot_Chr6_g12031

Vesicle trafficking > post-Golgi trafficking > vesicle tethering > TRAPP-III-complex-specific components (3):
Ot_Chr1_g11419 Ot_Chr1_g19247 Ot_Chr4_g07798

Vesicle trafficking > post-Golgi trafficking > vesicle tethering > GARP/EARP complexes (6):
Ot_Chr6_g24314, Ot_Chr3_g13133, Ot_Chr1_g22031, Ot_Chr4_gn34873, Ot_Chr4_g07496, Ot_Chr1_g11073

Vesicle trafficking > post-Golgi trafficking > vesicle tethering > HOPS/CORVET tethering complexes (9):
Ot_Chr1_g14224, Ot_Chr3_g11670, Ot_Chr4_g07991, Ot_Chr5_g15225, Ot_Chr6_g02054, Ot_Chr6_g08816, Ot_Chr6_g24310, Ot_Chr9_g23249, Ot_Un78_gn41110
